Isoflavonoid biosynthesis - Lycium barbarum (goji berry)
KEGG pathway lbb00943
Organism: Lycium barbarum (goji berry) (Eukaryotes > Plants > Eudicots > Nightshade family)
Derived from the reference map by orthology, which does not show that the pathway is active here.
Class: Metabolism > Biosynthesis of other secondary metabolites

[Reactions]
  Formononetin => 2'-Hydroxyformononetin. Formononetin + [Reduced NADPH---hemoprotein reductase] + Oxygen <=> 2'-Hydroxyformononetin + [Oxidized NADPH---hemoprotein reductase] + H2O (R06560, EC 1.14.14.89, 1.14.14.90). Catalysed by isoflavone/4'-methoxyisoflavone 2'-hydroxylase: 132624051.
  Daidzein => 2'-Hydroxydaidzein. Daidzein + [Reduced NADPH---hemoprotein reductase] + Oxygen <=> 2'-Hydroxydaidzein + [Oxidized NADPH---hemoprotein reductase] + H2O (R06606, EC 1.14.14.90). Catalysed by isoflavone/4'-methoxyisoflavone 2'-hydroxylase: 132624051.
  Pseudobaptigenin => 2',7-Dihydroxy-4',5'-methylenedioxyisoflavone. Pseudobaptigenin + [Reduced NADPH---hemoprotein reductase] + Oxygen <=> 2',7-Dihydroxy-4',5'-methylenedioxyisoflavone + [Oxidized NADPH---hemoprotein reductase] + H2O (R07746, EC 1.14.14.90). Catalysed by isoflavone/4'-methoxyisoflavone 2'-hydroxylase: 132624051.
  Liquiritigenin => 7,4'-Dihydroxyflavone. Liquiritigenin + [Reduced NADPH---hemoprotein reductase] + Oxygen <=> 7,4'-Dihydroxyflavone + [Oxidized NADPH---hemoprotein reductase] + 2 H2O (R12277, EC 1.14.19.76). Catalysed by flavone synthase II: 132626350.
  Naringenin => Apigenin. Naringenin + [Reduced NADPH---hemoprotein reductase] + Oxygen <=> Apigenin + [Oxidized NADPH---hemoprotein reductase] + 2 H2O (R12278, EC 1.14.19.76). Catalysed by flavone synthase II: 132626350.
  Biochanin A => 2'-Hydroxybiochanin A. Biochanin A + [Reduced NADPH---hemoprotein reductase] + Oxygen <=> 2'-Hydroxybiochanin A + [Oxidized NADPH---hemoprotein reductase] + H2O (R06561, EC 1.14.14.90). Catalysed by isoflavone/4'-methoxyisoflavone 2'-hydroxylase: 132624051.
  Genistein => 2'-Hydroxygenistein. Genistein + [Reduced NADPH---hemoprotein reductase] + Oxygen <=> 2'-Hydroxygenistein + [Oxidized NADPH---hemoprotein reductase] + H2O (R06607, EC 1.14.14.90). Catalysed by isoflavone/4'-methoxyisoflavone 2'-hydroxylase: 132624051.
